A KEGG organism pathway
Organism: Ixodes scapularis (black-legged tick) (Eukaryotes > Animals > other Arthropods > Chelicerates)
Genes are placed on KEGG's reference pathway by orthology. The organism may not use every step.

Genes
  PCNA (8040545): proliferating cell nuclear antigen [K04802]
  Fen1 (8034557): flap endonuclease 1 isoform X1 [K04799; EC 3.1.-.-]
  PolD1 (8050987): DNA polymerase delta catalytic subunit isoform X1 [K02327; EC 2.7.7.7]
  DNApol-epsilon255 (115318912): DNA polymerase epsilon catalytic subunit A [K02324; EC 2.7.7.7]
  Mcm2 (8027113): DNA replication licensing factor mcm2 [K02540; EC 5.6.2.3]
  Mcm3 (8042900): DNA replication licensing factor MCM3 [K02541; EC 5.6.2.3]
  dpa (115311419): DNA replication licensing factor mcm4-A [K02212; EC 5.6.2.3]
  Mcm5 (8037095): DNA replication licensing factor mcm5 [K02209; EC 5.6.2.3]
  Mcm6 (8052956): DNA replication licensing factor MCM6 [K02542; EC 5.6.2.3]
  Mcm7 (120846861): DNA replication licensing factor mcm7 [K02210; EC 5.6.2.3]
  120846858: replication factor C subunit 4 [K10755]
  RfC4 (8037184): replication factor C subunit 2 [K10755]
  RfC38 (8028707): replication factor C subunit 3 [K10756]
  RfC3 (8042067): replication factor C subunit 5 isoform X1 [K10756]

Name of this pathway: DNA replication - Ixodes scapularis (black-legged tick)
KEGG pathway isc03030
Class: Genetic Information Processing > Replication and repair

A complex network of interacting proteins and enzymes is required for DNA replication. Generally, DNA replication follows a multistep enzymatic pathway. At the DNA replication fork, a DNA helicase (DnaB or MCM complex) precedes the DNA synthetic machinery and unwinds the duplex parental DNA in cooperation with the SSB or RPA. On the leading strand, replication occurs continuously in a 5 to 3 direction, whereas on the lagging strand, DNA replication occurs discontinuously by synthesis and joining of short Okazaki fragments. In prokaryotes, the leading strand replication apparatus consists of a DNA polymerase (pol III core), a sliding clamp (beta), and a clamp loader (gamma delta complex). The DNA primase (DnaG) is needed to form RNA primers. Normally, during replication of the lagging-strand DNA template, an RNA primer is removed either by an RNase H or by the 5 to 3 exonuclease activity of DNA pol I, and the DNA ligase joins the Okazaki fragments. In eukaryotes, three DNA polymerases (alpha, delta, and epsilon) have been identified. DNA primase forms a permanent complex with DNA polymerase alpha. PCNA and RFC function as a clamp and a clamp loader. FEN 1 and RNase H1 remove the RNA from the Okazaki fragments and DNA ligase I joins the DNA.
